Malonyl-CoA biosynthesis in Ptilorrhoa leucosticta

Class: Lipid metabolism. Proteins placed by automatic annotation (unreviewed entries).

Other members. Genes: Acac (PTILEU_R06881, A0A7K8MKM6)
